16bestgem Desmarestia herbacea MALE: L-lysine biosynthesis II
Organism: Desmarestia herbacea
6 reactions and 18 genes.

1. L-Aspartate-4-semialdehyde:NADP+ oxidoreductase (phosphorylating)
   L-aspartate 4-semialdehyde + phosphate + NADP+ <-> L-aspartyl-4-phosphate + NADPH + H+  (cytosol)
   Genes: D_herbacea_M_contig28_7607_1

2. ATP:L-aspartate 4-phosphotransferase
   L-aspartate + ATP -> L-aspartyl-4-phosphate + ADP  (cytosol)
   Genes: (D_herbacea_M_contig65_13724_1) or (D_herbacea_M_contig439_10879_1) or (D_herbacea_M_contig284_7754_1) or (D_herbacea_M_contig16_3351_1 and D_herbacea_M_contig2_4880_1)

3. LL-2,6-Diaminoheptanedioate 2-epimerase
   L,L-diaminopimelate <-> meso-diaminopimelate  (cytosol)
   Genes: D_herbacea_M_contig182_4311_1

4. meso-2,6-Diaminoheptanedioate carboxy-lyase
   meso-diaminopimelate + H+ -> L-lysine + CO2  (cytosol)
   Genes: (D_herbacea_M_contig24_6432_1) or (D_herbacea_M_contig54_12532_1) or (D_herbacea_M_contig2_5047_1 and D_herbacea_M_contig24_6432_1) or (D_herbacea_M_contig254_6817_1 and D_herbacea_M_contig254_6819_1 and D_herbacea_M_contig254_6816_1 and D_herbacea_M_contig254_6818_1)

5. L-Aspartate-4-semialdehyde hydro-lyase (adding pyruvate and
   pyruvate + L-aspartate 4-semialdehyde -> (2S,4S)-4-hydroxy-2,3,4,5-tetrahydrodipicolinate + H2O + H+  (cytosol)
   Genes: (D_herbacea_M_contig495_11708_1) or (D_herbacea_M_contig14_2440_1) or (D_herbacea_M_contig47_11361_1)

6. RXN-14014
   (2S,4S)-4-hydroxy-2,3,4,5-tetrahydrodipicolinate + NAD(P)H + H+ -> (S)-2,3,4,5-tetrahydrodipicolinate + NAD(P)+ + H2O  (cytosol)
   Genes: D_herbacea_M_contig13_1931_1

Genes: D_herbacea_M_contig28_7607_1, D_herbacea_M_contig65_13724_1, D_herbacea_M_contig439_10879_1, D_herbacea_M_contig284_7754_1, D_herbacea_M_contig16_3351_1, D_herbacea_M_contig2_4880_1, D_herbacea_M_contig24_6432_1, D_herbacea_M_contig54_12532_1, D_herbacea_M_contig2_5047_1, D_herbacea_M_contig254_6817_1, D_herbacea_M_contig254_6819_1, D_herbacea_M_contig254_6816_1, D_herbacea_M_contig254_6818_1, D_herbacea_M_contig182_4311_1, D_herbacea_M_contig495_11708_1, D_herbacea_M_contig14_2440_1, D_herbacea_M_contig47_11361_1, D_herbacea_M_contig13_1931_1